One subsystem of EMBL GEMs Atopobium fossor DSM 15642, a genome-scale metabolic model of Atopobium fossor DSM 15642: 3 reactions and 4 genes.
The model file names no subsystems; reactions are grouped by the subsystem or pathway that their identifiers have in BiGG, VMH, KEGG or MetaCyc, so a group may be only a fragment of its pathway.

1. Calcium transport via ABC system, EC 3.6.3.8
   ATP [cytosol] + H2O [cytosol] + Calcium [extracellular space] => ADP [cytosol] + Calcium [cytosol] + H+ [cytosol] + Phosphate [cytosol]
   Genes: WP_028263323.1

2. Succinate dehyrdogenase
   Flavin adenine dinucleotide reduced + Ubiquinone-8 => Flavin adenine dinucleotide oxidized + Ubiquinol-8  (cytosol)

3. Thioredoxin reductase (NADPH), EC 1.8.1.9
   H+ + Nicotinamide adenine dinucleotide phosphate - reduced + Oxidized thioredoxin => Nicotinamide adenine dinucleotide phosphate + Reduced thioredoxin  (cytosol)
   Genes: WP_028263654.1 or WP_028263851.1 or WP_028264243.1

Subsystem: Oxidative Phosphorylation